Organism: Anthoceros agrestis
Source: MapMan bin assignment (PLAZA 5.0)

Genes assigned to this bin (3):
- AagrBONN_evm.TU.Sc2ySwM_228.317
- AagrBONN_evm.TU.Sc2ySwM_228.5096
- AagrBONN_evm.TU.Sc2ySwM_228.1832

MapMan bin: Enzyme classification > EC_3 hydrolases > EC_3.5 hydrolase acting on carbon-nitrogen bond, other than peptide bond
Identifier: 50.3.5
Parent bin: Enzyme classification > EC_3 hydrolases
